Glyoxylate and dicarboxylate metabolism in Bartonella apis BBC0122
Subsystem of EMBL GEMs Bartonella apis BBC0122, a genome-scale metabolic model of Bartonella apis BBC0122. It holds 3 reactions and 2 genes.
The model file names no subsystems; reactions are grouped by the subsystem or pathway that their identifiers have in BiGG, VMH, KEGG or MetaCyc, so a group may be only a fragment of its pathway.

reaction | equation | compartment | EC | gene rule | PMID
Glyoxylate oxidase | Glyoxylate + H2O + Nicotinamide adenine dinucleotide -> 2 H+ + Nicotinamide adenine dinucleotide - reduced + Oxalate | cytosol | - | WP_077993514.1 | -
Glycine oxidase | Glycine + H2O + O2 -> Glyoxylate + Hydrogen peroxide + Ammonium | cytosol | 1.4.3.19, 1.4.3.3 | WP_077991568.1 | -
Serine-glyoxilate aminotransferase | Glyoxylate + L-Serine <-> Glycine + Hydroxypyruvate | cytosol | 2.6.1.45 | - | -

Genes: WP_077993514.1, WP_077991568.1